Sulfur metabolism - Kribbella soli
KEGG pathway ksl00920
Organism: Kribbella soli (Prokaryotes > Bacteria > Actinomycetota > Kribbella)
Genes are placed on KEGG's reference pathway by orthology. The organism may not use every step.
Class: Metabolism > Energy metabolism

[Reactions]
* Sulfate <=> Adenylyl sulfate. ATP + Sulfate <=> Diphosphate + Adenylyl sulfate (R00529, EC 2.7.7.4). Catalysed by sulfate adenylyltransferase subunit 2: cysD (OG809_30240).
* O-Acetyl-L-serine + Hydrogen sulfide => L-Cysteine. O-Acetyl-L-serine + Hydrogen sulfide <=> L-Cysteine + Acetate (R00897, EC 2.5.1.47). Catalysed by cysteine synthase: OG809_07420.
* O-Succinyl-L-homoserine + Hydrogen sulfide => Succinate + L-Homocysteine. O-Succinyl-L-homoserine + Hydrogen sulfide <=> L-Homocysteine + Succinate (R01288, EC 2.5.1.48). Catalysed by cystathionine gamma-synthase: OG809_03090, OG809_40090.
* Thiosulfate => Sulfite. Thiosulfate + Cyanide ion <=> Sulfite + Thiocyanate (R01931, EC 2.8.1.1). Catalysed by thiosulfate/3-mercaptopyruvate sulfurtransferase: OG809_16485, OG809_31970, OG809_35130.
* L-Homoserine => O-Succinyl-L-homoserine. Succinyl-CoA + L-Homoserine <=> CoA + O-Succinyl-L-homoserine (R01777, EC 2.3.1.46). Catalysed by homoserine O-acetyltransferase/O-succinyltransferase: OG809_37495.

[Other genes on the map]
* OG809_12570: ABC transporter substrate-binding protein [K15553]
* OG809_25925: ABC transporter substrate-binding protein [K15553]
* OG809_12575: ABC transporter permease [K15554]
* OG809_25935: ABC transporter permease [K15554]
* OG809_12580: ABC transporter ATP-binding protein [K15555; EC 7.6.2.14]
* OG809_25930: ABC transporter ATP-binding protein [K15555; EC 7.6.2.14]
